A KEGG organism pathway
Organism: Streptomyces subrutilus (Prokaryotes > Bacteria > Actinomycetota > Streptomyces)
The steps and any description are KEGG's general ones. This genome's genes are matched to them by orthology.

## Genes
* nth (CP968_15515): endonuclease III [K10773; EC 3.2.2.-, 4.2.99.18]
* CP968_27895: uracil-DNA glycosylase [K03648; EC 3.2.2.27]
* CP968_29205: uracil-DNA glycosylase [K03648; EC 3.2.2.27]
* CP968_15015: A/G-specific adenine glycosylase [K03575; EC 3.2.2.31]
* CP968_25620: DNA-3-methyladenine glycosylase [K03652; EC 3.2.2.21]
* CP968_05550: Fpg/Nei family DNA glycosylase [K10563; EC 3.2.2.23, 4.2.99.18]
* CP968_09870: bifunctional DNA-formamidopyrimidine glycosylase/DNA-(apurinic or apyrimidinic site) lyase [K10563; EC 3.2.2.23, 4.2.99.18]
* CP968_09200: Fpg/Nei family DNA glycosylase [K05522; EC 3.2.2.-, 4.2.99.18]
* CP968_21930: Fpg/Nei family DNA glycosylase [K05522; EC 3.2.2.-, 4.2.99.18]
* CP968_07010: DNA-3-methyladenine glycosylase 2 family protein [K13529; EC 3.2.2.21]
* CP968_12125: DNA-3-methyladenine glycosylase I [K01246; EC 3.2.2.20]
* CP968_28260: G/U mismatch-specific DNA glycosylase [K03649; EC 3.2.2.28]
* xth (CP968_07225): exodeoxyribonuclease III [K01142; EC 3.1.11.2]
* xth (CP968_19765): exodeoxyribonuclease III [K01142; EC 3.1.11.2]
* CP968_24110: deoxyribonuclease IV [K01151; EC 3.1.21.2]
* polA (CP968_24820): DNA polymerase I [K02335; EC 2.7.7.7]
* ligA (CP968_02890): NAD-dependent DNA ligase LigA [K01972; EC 6.5.1.2]
* ligA (CP968_10280): NAD-dependent DNA ligase LigA [K01972; EC 6.5.1.2]

This pathway is Base excision repair - Streptomyces subrutilus.
KEGG pathway ssub03410
Class: Genetic Information Processing > Replication and repair
